Ubiquinone biosynthesis in Rhodobacter capsulatus SB 1003

Class: Cofactor biosynthesis. Proteins placed by automatic annotation (unreviewed entries).

Member: 4-hydroxybenzoate polyprenyltransferase (EC 2.5.1.39). Genes: ubiA (RCAP_rcc00387, D5AM82)
  all-trans-octaprenyl diphosphate + 4-hydroxybenzoate = 4-hydroxy-3-(all-trans-octaprenyl)benzoate + diphosphate [RHEA:27782]
Member: 2-methoxy-6-polyprenyl-1,4-benzoquinol methylase (EC 2.1.1.201); demethylmenaquinone methyltransferase (EC 2.1.1.163). Genes: ubiE (RCAP_rcc03531, D5ATE4)
  a 2-methoxy-6-(all-trans-polyprenyl)benzene-1,4-diol + S-adenosyl-L-methionine = a 5-methoxy-2-methyl-3-(all-trans-polyprenyl)benzene-1,4-diol + S-adenosyl-L-homocysteine + H(+) [RHEA:28286]
  a 2-demethylmenaquinol + S-adenosyl-L-methionine = a menaquinol + S-adenosyl-L-homocysteine + H(+) [RHEA:42640]
Member: 3-demethylubiquinol 3-O-methyltransferase (EC 2.1.1.64); 2-polyprenyl-6-hydroxyphenol methylase (EC 2.1.1.222). Genes: ubiG (RCAP_rcc00210, D5ALB9)
  a 3-demethylubiquinol + S-adenosyl-L-methionine = a ubiquinol + S-adenosyl-L-homocysteine + H(+) [RHEA:44380]
  a 3-(all-trans-polyprenyl)benzene-1,2-diol + S-adenosyl-L-methionine = a 2-methoxy-6-(all-trans-polyprenyl)phenol + S-adenosyl-L-homocysteine + H(+) [RHEA:31411]
Other members. Genes: ubiF (RCAP_rcc03331, D5AS33), RCAP_rcc01231 (D5AS97), ubiB (RCAP_rcc03530, D5ATE3), ubiV (RCAP_rcc01730, D5AU36), ubiU (RCAP_rcc01731, D5AU37)
